L-methionine biosynthesis via salvage pathway in Pelolinea submarina

Class: Amino-acid biosynthesis. Proteins placed by automatic annotation (unreviewed entries).

Sub-pathway: S-methyl-5-thio-alpha-D-ribose 1-phosphate from S-methyl-5'-thioadenosine (phosphorylase route)
Step 1 of 1: S-methyl-5'-thioadenosine phosphorylase (EC 2.4.2.28). Genes: mtnP (DFR64_1116, A0A347ZSB4)
  S-methyl-5'-thioadenosine + phosphate = 5-(methylsulfanyl)-alpha-D-ribose 1-phosphate + adenine [RHEA:11852]

Sub-pathway: L-methionine from S-methyl-5-thio-alpha-D-ribose 1-phosphate
Step 1 of 6: S-methyl-5-thioribose-1-phosphate isomerase (EC 5.3.1.23). Genes: mtnA (DFR64_0345, A0A3E0AFP8)
  5-(methylsulfanyl)-alpha-D-ribose 1-phosphate = 5-(methylsulfanyl)-D-ribulose 1-phosphate [RHEA:19989]
